Organism: Homo sapiens
Evidence: text mining, prediction, high-throughput screens or automatic expansion of pathway diagrams; not curated as such by hand

Text-mined or predicted regulation:
1. Transcription factors without a cited paper, each regulates transcription of [this gene product]: AR, CTCF, E2F4, ETS1, FOS, FOXA1, FOXP1, GATA3, PRDM14, RUNX1, TAL1, TFAP2C, TP53 [PAZAR, DoRothEA confidence D]; E2F1, E2F6 [HOCOMOCO, ReMap, DoRothEA confidence C]; EGR1 [PAZAR, ReMap, DoRothEA confidence B]; KLF1, KLF13, RARA, SMAD4, SOX9 [ReMap, DoRothEA confidence D]; ZNF263 [ENCODE-proximal]

Target: MEX3B
Identifier: Q6ZN04
Protein name: RNA-binding protein MEX3B